Gut microbiome atlas model msp_0765: Selenocompound metabolism
Organism: unclassified Prevotellaceae (metagenomic species pangenome msp_0765)
3 reactions.
The model file names no subsystems; reactions are grouped by the subsystem or pathway that their identifiers have in BiGG, VMH, KEGG or MetaCyc, so a group may be only a fragment of its pathway.

1. ATP:sulfate adenylyltransferase, EC 2.7.7.4
   ATP + Selenate <=> PPi + Adenylylselenate  (cytosol)

2. Selenocystathionine L-homocysteine-lyase (deaminating), EC 4.4.1.8
   H2O + Selenocystathionine => NH3 + Pyruvate + Selenohomocysteine  (cytosol)

3. Hydrogen selenide:NADP+ oxidoreductase, EC 1.8.1.-
   3 NADPH + 3 H+ + Selenite => 3 H2O + 3 NADP + Selenide  (cytosol)